Organism: Tripterygium wilfordii
Source: MapMan bin assignment (PLAZA 5.0)

Cation antiporter (6):
TWI74G1548, TWI31G0154, TWI38G1610, TWI36G0402, TWI77G0517, TWI75G0634

Cation:calcium cation exchanger (6):
TWI60G0620, TWI60G0444, TWI32G1043, TWI59G0353, TWI56G1063, TWI14G1166

Magnesium cation:proton antiporter (1):
TWI59G0198

Cation exchanger (3):
TWI39G0273, TWI38G0946, TWI23G0895

MapMan bin: Solute transport > carrier-mediated transport > CDF superfamily > CaCA family
Identifier: 24.2.9.1
Parent bin: Solute transport > carrier-mediated transport > CDF superfamily
Child terms with annotated genes: Solute transport > carrier-mediated transport > CDF superfamily > CaCA family > cation antiporter (CAX) (6); Solute transport > carrier-mediated transport > CDF superfamily > CaCA family > cation:calcium cation exchanger (CCX) (6); Solute transport > carrier-mediated transport > CDF superfamily > CaCA family > magnesium cation:proton antiporter (MHX) (1); Solute transport > carrier-mediated transport > CDF superfamily > CaCA family > cation exchanger (NCL/EF-CAX) (3)
